L-lysine degradation via saccharopine pathway in Brachypodius melanocephalos

Class: Amino-acid degradation. Proteins placed by automatic annotation (unreviewed entries).

Sub-pathway: glutaryl-CoA from L-lysine
Step 1 of 6: saccharopine dehydrogenase (NAD(+), L-glutamate-forming) (EC 1.5.1.9); saccharopine dehydrogenase (NADP(+), L-lysine-forming) (EC 1.5.1.8). Genes: Aass (BRAATR_R02637, A0A7K7LS00)
  L-saccharopine + NAD(+) + H2O = (S)-2-amino-6-oxohexanoate + L-glutamate + NADH + H(+) [RHEA:24520]
  L-saccharopine + NADP(+) + H2O = L-lysine + 2-oxoglutarate + NADPH + H(+) [RHEA:19373]

Not placed at a step:
Other members. Genes: Dlst (BRAATR_R00110, A0A7K7LZ71)
